A KEGG organism pathway
Organism: Clavibacter sepedonicus (Prokaryotes > Bacteria > Actinomycetota > Clavibacter)
Derived from the reference map by orthology, which does not show that the pathway is active here.

## Reaction sequence 1
(1) 5-(2-Hydroxyethyl)-4-methylthiazole => 4-Methyl-5-(2-phosphooxyethyl)thiazole. ATP + 5-(2-Hydroxyethyl)-4-methylthiazole <=> ADP + 4-Methyl-5-(2-phosphooxyethyl)thiazole (R04448, EC 2.7.1.50). Catalysed by hydroxyethylthiazole kinase: thiM (CMS1103).
(2) New starting compound: 4-Amino-5-hydroxymethyl-2-methylpyrimidine => 4-Amino-2-methyl-5-(phosphooxymethyl)pyrimidine. ATP + 4-Amino-5-hydroxymethyl-2-methylpyrimidine <=> ADP + 4-Amino-2-methyl-5-(phosphooxymethyl)pyrimidine (R03471, EC 2.7.1.49). Catalysed by hydroxymethylpyrimidine kinase / phosphomethylpyrimidine kinase / thiamine-phosphate diphosphorylase: thiED (CMS1102).
(3) 4-Amino-2-methyl-5-(phosphooxymethyl)pyrimidine => 4-Amino-5-hydroxymethyl-2-methylpyrimidine diphosphate. ATP + 4-Amino-2-methyl-5-(phosphooxymethyl)pyrimidine <=> ADP + 4-Amino-5-hydroxymethyl-2-methylpyrimidine diphosphate (R04509, EC 2.7.4.7). Catalysed by hydroxymethylpyrimidine kinase / phosphomethylpyrimidine kinase / thiamine-phosphate diphosphorylase: thiED.
(4) 4-Amino-5-hydroxymethyl-2-methylpyrimidine diphosphate + 4-Methyl-5-(2-phosphooxyethyl)thiazole => Thiamin monophosphate. 4-Amino-5-hydroxymethyl-2-methylpyrimidine diphosphate + 4-Methyl-5-(2-phosphooxyethyl)thiazole <=> Diphosphate + Thiamin monophosphate (R03223, EC 2.5.1.3). Catalysed by hydroxymethylpyrimidine kinase / phosphomethylpyrimidine kinase / thiamine-phosphate diphosphorylase: thiED.

## Further reactions
* 4-Amino-5-hydroxymethyl-2-methylpyrimidine diphosphate + 2-(2-Carboxy-4-methylthiazol-5-yl)ethyl phosphate => Thiamin monophosphate. 4-Amino-5-hydroxymethyl-2-methylpyrimidine diphosphate + 2-(2-Carboxy-4-methylthiazol-5-yl)ethyl phosphate <=> Thiamin monophosphate + Diphosphate + CO2 (R10712, EC 2.5.1.3). Catalysed by hydroxymethylpyrimidine kinase / phosphomethylpyrimidine kinase / thiamine-phosphate diphosphorylase: thiED.
* Thiamin monophosphate => Thiamin diphosphate. ATP + Thiamin monophosphate <=> ADP + Thiamin diphosphate (R00617, EC 2.7.4.16). Catalysed by thiamine-monophosphate kinase: thiL (CMS2044).
* Thiamin monophosphate => Thiamine. Thiamin monophosphate + H2O <=> Thiamine + Orthophosphate (R02135, EC 3.1.3.100). Catalysed by ribosome biogenesis GTPase / thiamine phosphate phosphatase: CMS2077.
* Thiamin diphosphate => Thiamin monophosphate. Thiamin diphosphate + H2O <=> Thiamin monophosphate + Orthophosphate (R00615, EC 3.6.1.-). Catalysed by ribosome biogenesis GTPase / thiamine phosphate phosphatase: CMS2077.
* Thiamin diphosphate => Thiamin triphosphate. Thiamin diphosphate + ADP <=> Thiamin triphosphate + AMP (R11319, EC 2.7.4.3). Catalysed by adenylate kinase: CMS0303.
* D-Glyceraldehyde 3-phosphate + Pyruvate => 1-Deoxy-D-xylulose 5-phosphate. Pyruvate + D-Glyceraldehyde 3-phosphate <=> 1-Deoxy-D-xylulose 5-phosphate + CO2 (R05636, EC 2.2.1.7). Catalysed by 1-deoxy-D-xylulose-5-phosphate synthase: dxs (CMS1644).
* [Enzyme]-cysteine + L-Cysteine => [Enzyme]-S-sulfanylcysteine. [Enzyme]-cysteine + L-Cysteine <=> [Enzyme]-S-sulfanylcysteine + L-Alanine (R07460, EC 2.8.1.7). Catalysed by cysteine desulfurase: CMS1047.

The pathway described above: Thiamine metabolism - Clavibacter sepedonicus
KEGG pathway cms00730
Class: Metabolism > Metabolism of cofactors and vitamins

## Modules complete in this genome
* Thiamine salvage pathway, HMP/HET => TMP (M00899)
